MapMan bin: Protein biosynthesis > organelle machinery > mitochondrial ribosome biogenesis > large ribosomal subunit proteome > component uL3m
Species: Zea mays
Database: MapMan bin assignment (MapMan store resource 537)
Identifier: 17.6.1.2.3
Parent bin: Protein biosynthesis > organelle machinery > mitochondrial ribosome biogenesis > large ribosomal subunit proteome

Genes assigned to this bin (1):
- LOC100191826 (50S ribosomal protein L3, mitochondrial-like)
